Phylloquinone biosynthesis in Chamaesiphon polymorphus CCALA 037

Class: Cofactor biosynthesis. Proteins placed by automatic annotation (unreviewed entries).

Member: o-succinylbenzoate synthase (EC 4.2.1.113). Genes: menC (C7B77_00645, A0A2T1GNK9)
  (1R,6R)-6-hydroxy-2-succinyl-cyclohexa-2,4-diene-1-carboxylate = 2-succinylbenzoate + H2O [RHEA:10196]
Member: 2-succinyl-5-enolpyruvyl-6-hydroxy-3-cyclohexene-1-carboxylic-acid synthase (EC 2.2.1.9). Genes: menD (C7B77_26190, A0A2T1FED0)
  isochorismate + 2-oxoglutarate + H(+) = 5-enolpyruvoyl-6-hydroxy-2-succinyl-cyclohex-3-ene-1-carboxylate + CO2 [RHEA:25593]
Member: 1,4-dihydroxy-2-naphthoyl-CoA synthase (EC 4.1.3.36). Genes: menB (C7B77_12970, A0A2T1GEX1)
  2-succinylbenzoyl-CoA + H(+) = 1,4-dihydroxy-2-naphthoyl-CoA + H2O [RHEA:26562]
Member: demethylphylloquinol methyltransferase (EC 2.1.1.329). Genes: menG (C7B77_21930, A0A2T1G1V5)
  demethylphylloquinol + S-adenosyl-L-methionine = phylloquinol + S-adenosyl-L-homocysteine + H(+) [RHEA:40551]
Member: 2-carboxy-1,4-naphthoquinone phytyltransferase (EC 2.5.1.130). Genes: menA (C7B77_15555, A0A2T1GCU8)
  2-carboxy-1,4-naphthoquinone + phytyl diphosphate + H(+) = demethylphylloquinone + CO2 + diphosphate [RHEA:47740]
